# TRIUR3_33948 targets

Organism: Triticum urartu
Source: PlantRegMap
Method: promoter scan with the factor's binding motif, no further support

Genes with the motif in their promoter (232):
EPlTURG00000000005, EPlTURG00000000085, EPlTURG00000000138, EPlTURG00000000244, EPlTURG00000000300, EPlTURG00000000383, EPlTURG00000000396, EPlTURG00000000459, EPlTURG00000000514, EPlTURG00000000563, EPlTURG00000000656, EPlTURG00000000737, EPlTURG00000000785, EPlTURG00000001045, EPlTURG00000001192, EPlTURG00000001376, EPlTURG00000001479, EPlTURG00000001500, EPlTURG00000001598, EPlTURG00000001759, EPlTURG00000001838, EPlTURG00000002072, EPlTURG00000002093, EPlTURG00000002266, EPlTURG00000002283,
EPlTURG00000002284, EPlTURG00000002302, EPlTURG00000002362, EPlTURG00000002456, EPlTURG00000002508, EPlTURG00000002564, EPlTURG00000002571, EPlTURG00000002584, EPlTURG00000002640, EPlTURG00000002659, EPlTURG00000010004, EPlTURG00000010036, TRIUR3_00441, TRIUR3_00822, TRIUR3_00905, TRIUR3_00908, TRIUR3_01015, TRIUR3_01340, TRIUR3_01360, TRIUR3_01406, TRIUR3_01520, TRIUR3_01845, TRIUR3_01857, TRIUR3_02021, TRIUR3_02028,
TRIUR3_02099, TRIUR3_02141, TRIUR3_02235, TRIUR3_02358, TRIUR3_02532, TRIUR3_03058, TRIUR3_03139, TRIUR3_03185, TRIUR3_03583, TRIUR3_03643, TRIUR3_03665, TRIUR3_03988, TRIUR3_04268, TRIUR3_04618, TRIUR3_04686, TRIUR3_04760, TRIUR3_04876, TRIUR3_04933, TRIUR3_05411, TRIUR3_05856, TRIUR3_06048, TRIUR3_06308, TRIUR3_06511, TRIUR3_06856, TRIUR3_06920,
TRIUR3_07568, TRIUR3_07622, TRIUR3_07920, TRIUR3_07962, TRIUR3_08296, TRIUR3_08383, TRIUR3_08391, TRIUR3_08521, TRIUR3_08652, TRIUR3_08845, TRIUR3_08959, TRIUR3_09565, TRIUR3_09706, TRIUR3_09747, TRIUR3_09888, TRIUR3_10027, TRIUR3_10245, TRIUR3_10345, TRIUR3_10580, TRIUR3_10615, TRIUR3_10717, TRIUR3_10772, TRIUR3_10855, TRIUR3_11152, TRIUR3_11153,
TRIUR3_11291, TRIUR3_11347, TRIUR3_11513, TRIUR3_11918, TRIUR3_12012, TRIUR3_12173, TRIUR3_12354, TRIUR3_12419, TRIUR3_13134, TRIUR3_13476, TRIUR3_13512, TRIUR3_13569, TRIUR3_13639, TRIUR3_14132, TRIUR3_14751, TRIUR3_15310, TRIUR3_15386, TRIUR3_15614, TRIUR3_15722, TRIUR3_15821, TRIUR3_16003, TRIUR3_16382, TRIUR3_16914, TRIUR3_16959, TRIUR3_17037,
TRIUR3_17111, TRIUR3_17121, TRIUR3_17137, TRIUR3_17240, TRIUR3_17491, TRIUR3_17740, TRIUR3_17795, TRIUR3_18126, TRIUR3_18310, TRIUR3_18364, TRIUR3_18427, TRIUR3_18507, TRIUR3_18526, TRIUR3_18695, TRIUR3_18704, TRIUR3_18849, TRIUR3_19017, TRIUR3_19224, TRIUR3_19335, TRIUR3_19448, TRIUR3_19572, TRIUR3_19728, TRIUR3_19870, TRIUR3_19896, TRIUR3_19900,
TRIUR3_19997, TRIUR3_20056, TRIUR3_20080, TRIUR3_20163, TRIUR3_20168, TRIUR3_20527, TRIUR3_20562, TRIUR3_20689, TRIUR3_20841, TRIUR3_20983, TRIUR3_21021, TRIUR3_21328, TRIUR3_21639, TRIUR3_21676, TRIUR3_21683, TRIUR3_21955, TRIUR3_22121, TRIUR3_22314, TRIUR3_22740, TRIUR3_22819, TRIUR3_22822, TRIUR3_22846, TRIUR3_23326, TRIUR3_23556, TRIUR3_23680,
TRIUR3_24028, TRIUR3_24268, TRIUR3_24786, TRIUR3_24826, TRIUR3_25152, TRIUR3_25941, TRIUR3_26070, TRIUR3_26071, TRIUR3_26155, TRIUR3_26226, TRIUR3_26334, TRIUR3_26386, TRIUR3_26506, TRIUR3_27001, TRIUR3_27127, TRIUR3_27216, TRIUR3_27564, TRIUR3_27893, TRIUR3_27984, TRIUR3_28385, TRIUR3_28734, TRIUR3_28819, TRIUR3_28899, TRIUR3_28998, TRIUR3_29036,
TRIUR3_29203, TRIUR3_29311, TRIUR3_29440, TRIUR3_29514, TRIUR3_29828, TRIUR3_29940, TRIUR3_30737, TRIUR3_31169, TRIUR3_31215, TRIUR3_31563, TRIUR3_31571, TRIUR3_31821, TRIUR3_31990, TRIUR3_32051, TRIUR3_32356, TRIUR3_32480, TRIUR3_32673, TRIUR3_32713, TRIUR3_33364, TRIUR3_33399, TRIUR3_33685, TRIUR3_33764, TRIUR3_33823, TRIUR3_34133, TRIUR3_34213,
TRIUR3_34298, TRIUR3_34392, TRIUR3_34525, TRIUR3_34604, TRIUR3_34867, TRIUR3_35142, TRIUR3_35396
